resveratrol biosynthesis

Organism: Brassica rapa FPsc
Source: Brapa_FPscCyc table of 20180702 (computationally predicted pathway/genome database)

Reaction steps:
1. 2 H+ + (E)-4-coumaroyl-CoA + H2O + 3 malonyl-CoA => 4 coenzyme A + 3 CO2 + p-coumaroyltriacetate (EC 2.3.1; RXN-7577)
   no enzyme is linked to this step in the database
2. H+ + (E)-4-coumaroyl-CoA + 2 malonyl-CoA => bis-noryangonin + 3 coenzyme A + 2 CO2 (EC 2.3.1; RXN-7575)
   enzyme: bis-noryangonin synthase, encoded by Brara.A00340, Brara.C02477, Brara.D02317, Brara.H01173, Brara.K00323
3. 3 H+ + (E)-4-coumaroyl-CoA + 3 malonyl-CoA => trans-resveratrol + 4 coenzyme A + 4 CO2 (EC 2.3.1.95; RXN-87)
   no enzyme is linked to this step in the database
4. p-coumaroyltriacetate => p-coumaroyltriacetic acid lactone + H2O (RXN-7578; spontaneous)
   follows step 1

Genes (5): Brara.A00340, Brara.C02477, Brara.D02317, Brara.H01173, Brara.K00323

Identifier: PWY-84
Pathway class: Stilbene Biosynthesis; Stilbene Phytoalexin Biosynthesis
Linked pathways: (E)-4-coumaroyl-CoA -> phenylpropanoid biosynthesis
Evidence in the reference record: computational

Summary (from the reference record of this pathway):
General background: Resveratrol (3,5,4'-trihydroxystilbene) is the major polyphenol produced in a restricted number of plant genera with Vitis, Arachis and Pinus as the prime representatives where it is formed as a general response to biotic and abiotic stress. Resveratrol has been recognized as a stilbene-type phytoalexin [PMID 8421520] [PMID 9127691] and represents a parent compound of a family of molecules such as glucosides (e.g. piceid) [PMID 12697026], methylated derivatives (e.g. pterostilbene) and oligomers (α-viniferin, ε-viniferin) [PMID 10552833] with some of them expressing a higher fungicide toxicity than resveratrol itself. The enzyme, stilbene synthase (STS), catalyzing the formation of either resveratrol from p-coumaryl-CoA and/or pinosylvin (pinosylvin metabolism) from cinnamoyl-CoA belongs to the plant specific polyketide synthases and is closely related to the chalcone synthase(s) (CHS) [PMID 2033084] [PMID 8083886]. However, and although both enzymes use the same condensation mechanism up to the tetraketide intermediate the ring closure is different leading to resveratrol via a aldol-type cyclization and decarboxylation (STS) and to naringenin chalcone by means of a Claisen-type cyclization (CHS) [PMID 11432743]. While chalcone synthase is present in most higher plants stilbene synthase has a much more resticted distribution in the plant kingdom. It has been demonstrated that CHS and STS share a high similarity on the DNA and protein level [PMID 2450022] and that the enzyme(s) activity and specificity can be altered by just a few changes on the nucleotide level [PMID 2200709] [PMID 2033084] [PMID 1400374] [PMID 8083886]. Stilbenes have been shown to possess a number of attributes that makes them a desirable compound class for genetic engineering. The introduction of stilbene synthase to plant species devoid of this enzymes leads to the formation of resveratrol [PMID 2103451] and its 3-O-glucosid (piceid) [PMID 8421520], at the same time diminishing the content of the antinutritive sinapate esters in Brassica napus [PMID 16160820] (sinapate ester biosynthesis) or enhancing the tolerance against the grapevine mold Botrytis cinera [PMID 11432907]. The often observed glucosylation of resveratrol has been discussed as protective measure to prevent molecules from enzymic oxidation and therefore extending the half-life of these compounds in the cell [PMID 12697026]. The increase or introduction of resveratrol and its derivatives in plants is highly beneficial for the human diet since stilbenes have been demonstrated to have cardioprotective effects and anticancer properties [PMID 15517885] [PMID 9127691]. About the pathway: Resveratrol is synthesized from p-coumaroyl-CoA and 3 molecules of malonyl-CoA. The enzyme stilbene (or resveratrol) synthase is not very specific and can also accept other CoA esters, aliphatic as well as aromatic ones as primers for poylyketide synthesis including substrates not being present in plants [PMID 12620343] [PMID 11432743]. It is therefore considered as one of the major generators of carbon skeleton diversity in natural products. A common observation for this type of reactions is the occurrence of derailment products such as bis-noryangonin and p-coumaroyltriacetic acid lactone. The formation of bis-noryangonin has been detected in most stilbene synthase catalyzed reactions [PMID 12620343] [PMID 11432743] and has been described as an artificial bye-product of the chalcone/stilbene synthase reaction after the addition of 2 malonyl-CoA [PMID 1155951]. However, the enzyme responsible for the catalysis of bisnoryangonin, i.e. styrylpyrone synthase has been partially purified from Equisetum arvense and demonstrated to be different from chalcone oder stilbene synthase. The enzyme also accepts with lower efficiency caffeoyl-CoA which leads to the formation of hispidin (hispidin) representing another styrylpyrone detected in this more primitive gametophyte. The formation of p-coumaroyltriacetic acid lactone is catalyzed by a novel enzyme distinct from stilbene synthase [PMID 10469148]. The enzyme converts p-coumaryl-CoA and 3 molecules of malonyl-CoA to a novel pyrone, a linear tetraketide which has been elongated but not cyclized, i.e. p-coumaroyltriacetate. The final cyclization to p-coumaryltriacetic acid lactone occurs spontaneously.
